Organism: Algoriphagus chordae. Proteins placed by automatic annotation (unreviewed entries).

Sub-pathway: thiamine diphosphate from thiamine phosphate
Step 1 of 1: thiamine-phosphate kinase (EC 2.7.4.16). Genes: thiL (LV85_03227, A0A2W7QQ79)
  thiamine phosphate + ATP = thiamine diphosphate + ADP [RHEA:15913]

Pathway: thiamine diphosphate biosynthesis (cofactor biosynthesis) in Algoriphagus chordae.
